Cytoskeleton organisation > actin and tubulin folding > Prefoldin co-chaperone complex > component PFD6
Fragaria vesca, MapMan bin assignment (PLAZA 5.0)

Identifier: 20.3.2.6
Parent bin: Cytoskeleton organisation > actin and tubulin folding > Prefoldin co-chaperone complex

Genes assigned to this bin (1):
- FvH4_3g05660
